Organism: Utricularia gibba
Source: MapMan bin assignment (PLAZA 5.0)

Genes assigned to this bin (1):
- unitig_32.g11142

MapMan bin: RNA processing > RNA 3'-end processing > snRNA maturation > DSP snRNA processing complex > component DSP4
Identifier: 16.3.2.1.4
Parent bin: RNA processing > RNA 3'-end processing > snRNA maturation > DSP snRNA processing complex
